L-isoleucine biosynthesis in Brettanomyces nanus

Class: Amino-acid biosynthesis. Proteins placed by automatic annotation (unreviewed entries).

Sub-pathway: 2-oxobutanoate from L-threonine
Step 1 of 1: threonine ammonia-lyase (EC 4.3.1.19). Genes: ILV1 (FOA43_000085, A0A875RWG8)
  L-threonine = 2-oxobutanoate + NH4(+) [RHEA:22108]

Sub-pathway: L-isoleucine from 2-oxobutanoate
Step 1 of 4: acetolactate synthase (EC 2.2.1.6). Genes: ILV2 (FOA43_000702, A0A875RZT2)
  2 pyruvate + H(+) = (2S)-2-acetolactate + CO2 [RHEA:25249]
Step 3 of 4: dihydroxy-acid dehydratase (EC 4.2.1.9). Genes: ILV3 (FOA43_003277, A0A875S2E1)
  (2R)-2,3-dihydroxy-3-methylbutanoate = 3-methyl-2-oxobutanoate + H2O [RHEA:24809]
  (2R,3R)-2,3-dihydroxy-3-methylpentanoate = (S)-3-methyl-2-oxopentanoate + H2O [RHEA:27694]

Not placed at a step:
Other members. Genes: ILV6 (FOA43_004174, A0A875RQF4), ILV5 (FOA43_004103, A0A875SAX2)
